Glutamine biosynthesis in Vaginimicrobium propionicum Marseille-P3275T

Genome GCF_900155645.1 (Actinomycetota); 3 of 6 orthologous groups present.

- GdhA, Glutamate dehydrogenase (COG0334; EC 1.4.1.2;EC 1.4.1.4): CZ356_RS08170 (WP_076389459.1, 444 aa)
- GlnA, Glutamine synthetase (COG0174; EC 6.3.1.2): CZ356_RS08935 (WP_076390006.1, 444 aa), CZ356_RS08955 (WP_076389599.1, 473 aa)
- GltD, NADPH-dependent glutamate synthase small chain (COG0493; EC 1.4.1.13): CZ356_RS07975 (WP_076389430.1, 541 aa)
Not found in this genome: GltB1 (COG0067), GltB2 (COG0069), GltB3 (COG0070)
